# Type I polyketide structures - Kitasatospora cathayae
KEGG pathway kch01052
Organism: Kitasatospora cathayae (Prokaryotes > Bacteria > Actinomycetota > Kitasatospora)
Projected from a reference pathway through KEGG orthologs, so not all of it need apply to this organism.
Only part of this genome's gene assignments is listed here.
Class: Metabolism > Metabolism of terpenoids and polyketides

## Genes
  O1G21_27110: 3-alpha-mycarosylerythronolide B desosaminyl transferase [K14368; EC 2.4.1.278]
